EMBL GEMs Mycobacterium confluentis DSM 44017: Methionine Metabolism
Organism: Mycobacterium confluentis DSM 44017
18 reactions and 13 genes.
The model file names no subsystems; reactions are grouped by the subsystem or pathway that their identifiers have in BiGG, VMH, KEGG or MetaCyc, so a group may be only a fragment of its pathway.

1. Homoserine O trans acetylase, EC 2.3.1.31
   Acetyl-CoA + L-Homoserine <=> CoA + O Acetyl L homoserine  (cytosol)
   Genes: WP_085149207.1

2. O acetylhomoserine  thiol  lyase, EC 2.5.1.49
   Hydrogen sulfide + O Acetyl L homoserine => Acetate + H+ + L-Homocysteine  (cytosol)

3. Adenosylhomocysteinase, EC 3.3.1.1
   S-Adenosyl-L-homocysteine + H2O <=> Adenosine + L-Homocysteine  (cytosol)
   Genes: WP_085148806.1

4. Cystathionine beta synthase, EC 4.2.1.22
   L-Homocysteine + L-Serine => L-Cystathionine + H2O  (cytosol)
   Genes: WP_085150519.1

5. Cystathionine g lyase, EC 4.4.1.1
   L-Cystathionine + H2O => 2-Oxobutanoate + L-Cysteine + Ammonium  (cytosol)
   Genes: WP_085151550.1

6. O-succinylhomoserine lyase (L-cysteine), EC 2.5.1.48
   L-Cysteine + O-Succinyl-L-homoserine => L-Cystathionine + H+ + Succinate  (cytosol)
   Genes: WP_085151550.1 or (WP_085151638.1 and WP_085154066.1)

7. Cystathionine b-lyase, EC 4.4.1.8
   L-Cystathionine + H2O => L-Homocysteine + Ammonium + Pyruvate  (cytosol)
   Genes: WP_085149204.1 or WP_085151550.1

8. Homocysteine S-methyltransferase, EC 2.1.1.10
   S-Adenosyl-L-methionine + L-Homocysteine => S-Adenosyl-L-homocysteine + H+ + L-Methionine  (cytosol)
   Genes: WP_085156115.1

9. Methionine adenosyltransferase, EC 2.5.1.6
   ATP + H2O + L-Methionine => S-Adenosyl-L-methionine + Phosphate + Diphosphate  (cytosol)
   Genes: WP_085157603.1

10. Methionine oxidation (spontaneous)
   Hydrogen peroxide + L-Methionine => H2O + L-Methionine Sulfoxide  (cytosol)
   Genes: none (spontaneous)

11. L-methionine-S-oxide reductase, EC 1.8.4.14
   L-Methionine Sulfoxide + Reduced thioredoxin => H2O + L-Methionine + Oxidized thioredoxin  (cytosol)
   Genes: WP_085151389.1 or WP_085151390.1

12. Methionine oxidation 2 (spontaneous)
   Hydrogen peroxide + L-Methionine => H2O + L-methionine-R-sulfoxide  (cytosol)
   Genes: none (spontaneous)

13. L-methionine-R-sulfoxide reductase, EC 1.8.4.14
   L-methionine-R-sulfoxide + Reduced thioredoxin => H2O + L-Methionine + Oxidized thioredoxin  (cytosol)
   Genes: WP_085151389.1 or WP_085152533.1

14. Methionine synthase, EC 2.1.1.13
   5-Methyltetrahydrofolate + L-Homocysteine => H+ + L-Methionine + 5,6,7,8-Tetrahydrofolate  (cytosol)
   Genes: WP_085155525.1

15. METS, EC 2.1.1.13
   5-Methyltetrahydrofolate + L-Homocysteine => L-Methionine + 5,6,7,8-Tetrahydrofolate  (cytosol)
   Genes: WP_085155525.1

16. Homoserine O-succinyltransferase, EC 2.3.1.46
   L-Homoserine + Succinyl-CoA => CoA + O-Succinyl-L-homoserine  (cytosol)

17. O-succinylhomoserine lyase (H2S), EC 2.5.1.48
   Hydrogen sulfide + O-Succinyl-L-homoserine => H+ + L-Homocysteine + Succinate  (cytosol)
   Genes: WP_085151550.1

18. O succinylhomoserine lyase  elimination   reversible, EC 4.2.99.9
   H2O + O-Succinyl-L-homoserine => 2-Oxobutanoate + H+ + Ammonium + Succinate  (cytosol)
   Genes: WP_085151550.1 or (WP_085151638.1 and WP_085154066.1)